Organism: Lotus japonicus
Source: MapMan bin assignment (MapMan store resource 543)

Proton-translocating pyrophosphatase (2):
lotjagi4g1v0279600, lotjagi3g1v0353900

Proton-translocating pyrophosphatase (1):
lotjagi3g1v0340400

MapMan bin: Solute transport > primary active transport > VHP PPase family
Identifier: 24.1.4
Parent bin: Solute transport > primary active transport
Child terms with annotated genes: Solute transport > primary active transport > VHP PPase family > proton-translocating pyrophosphatase (VHP1) (2); Solute transport > primary active transport > VHP PPase family > proton-translocating pyrophosphatase (VHP2) (1)
